Histidine biosynthesis in Halanaeroarchaeum sulfurireducens HSR2

Genome GCF_001011115.1 (Euryarchaeota); 10 of 11 orthologous groups present.

- PrsA, Phosphoribosylpyrophosphate synthetase (COG0462; EC 2.7.6.1): HLASF_RS00680 (WP_050047501.1, 282 aa)
  D-ribose 5-phosphate + ATP = 5-phospho-alpha-D-ribose 1-diphosphate + AMP + H(+)
- HisG, ATP phosphoribosyltransferase (COG0040; EC 2.4.2.17): HLASF_RS09990 (WP_050049175.1, 282 aa)
  1-(5-phospho-beta-D-ribosyl)-ATP + diphosphate = 5-phospho-alpha-D-ribose 1-diphosphate + ATP
- HisI2, Phosphoribosyl-ATP pyrophosphohydrolase (COG0140; EC 3.6.1.31): HLASF_RS01980 (WP_050047735.1, 95 aa)
  1-(5-phospho-beta-D-ribosyl)-ATP + H2O = 1-(5-phospho-beta-D-ribosyl)-5'-AMP + diphosphate + H(+)
- HisI1, Phosphoribosyl-AMP cyclohydrolase (COG0139; EC 3.5.4.19): HLASF_RS00605 (WP_050047488.1, 122 aa)
  1-(5-phospho-beta-D-ribosyl)-5'-AMP + H2O = 1-(5-phospho-beta-D-ribosyl)-5-[(5-phospho-beta-D-ribosylamino)methylideneamino]imidazole-4-carboxamide
- HisA, Phosphoribosylformimino-5-aminoimidazole carboxamide ribonucleotide (ProFAR) isomerase (COG0106; EC 5.3.1.16): HLASF_RS00590 (WP_050047485.1, 245 aa)
  1-(5-phospho-beta-D-ribosyl)-5-[(5-phospho-beta-D-ribosylamino)methylideneamino]imidazole-4-carboxamide = 5-[(5-phospho-1-deoxy-D-ribulos-1-ylimino)methylamino]-1-(5-phospho-beta-D-ribosyl)imidazole-4-carboxamide
- HisF, Imidazole glycerol-phosphate, synthase subunit (COG0107; EC 4.3.2.10): HLASF_RS06385 (WP_050048524.1, 270 aa)
  5-[(5-phospho-1-deoxy-D-ribulos-1-ylimino)methylamino]-1-(5-phospho-beta-D-ribosyl)imidazole-4-carboxamide + L-glutamine = D-erythro-1-(imidazol-4-yl)glycerol 3-phosphate + 5-amino-1-(5-phospho-beta-D-ribosyl)imidazole-4-carboxamide + L-glutamate + H(+)
- HisH, Imidazole glycerol-phosphate synthase, glutamine amidotransferase subunit (COG0118; EC 4.3.2.10): HLASF_RS09740 (WP_050049133.1, 218 aa)
  5-[(5-phospho-1-deoxy-D-ribulos-1-ylimino)methylamino]-1-(5-phospho-beta-D-ribosyl)imidazole-4-carboxamide + L-glutamine = D-erythro-1-(imidazol-4-yl)glycerol 3-phosphate + 5-amino-1-(5-phospho-beta-D-ribosyl)imidazole-4-carboxamide + L-glutamate + H(+)
- HisB2, Imidazole glycerol-phosphate dehydratase (COG0131; EC 4.2.1.19): HLASF_RS00585 (WP_050047484.1, 195 aa)
  D-erythro-1-(imidazol-4-yl)glycerol 3-phosphate = 3-(imidazol-4-yl)-2-oxopropyl phosphate + H2O
- HIS2, Histidinol phosphatase, PHP family (COG1387; EC 3.1.3.15): HLASF_RS03210 (WP_050047950.1, 582 aa)
  L-histidinol phosphate + H2O = L-histidinol + phosphate
- HisD, Histidinol dehydrogenase (COG0141; EC 1.1.1.23): HLASF_RS08100 (WP_200899139.1, 424 aa)
  L-histidinol + 2 NAD(+) + H2O = L-histidine + 2 NADH + 3 H(+)
Not found in this genome: HisB1/GmhB (COG0241)
